Organism: Halanaerobium salsuginis. Proteins placed by automatic annotation (unreviewed entries).

Sub-pathway: 2-dehydro-3-deoxy-D-gluconate from pectin
Step 1 of 5: pectinesterase (EC 3.1.1.11). Genes: SAMN02983006_01209 (A0A1I4HVP8)
  [(1->4)-alpha-D-galacturonosyl methyl ester](n) + n H2O = [(1->4)-alpha-D-galacturonosyl](n) + n methanol + n H(+) [RHEA:22380]
Step 4 of 5: 5-dehydro-4-deoxy-D-glucuronate isomerase (EC 5.3.1.17). Genes: kduI (SAMN02983006_01434, A0A1I4IJ94)
  5-dehydro-4-deoxy-D-glucuronate = 3-deoxy-D-glycero-2,5-hexodiulosonate [RHEA:23896]

Pathway: pectin degradation (glycan metabolism) in Halanaerobium salsuginis.
